RNA biosynthesis > transcriptional regulation > transcriptional repression > PPD-KIX repressor complex
Cardamine hirsuta, MapMan bin assignment (PLAZA 5.0)

Identifier: 15.5.51.7
Parent bin: RNA biosynthesis > transcriptional regulation > transcriptional repression
Child terms with annotated genes: RNA biosynthesis > transcriptional regulation > transcriptional repression > PPD-KIX repressor complex > component PEAPOD (2); RNA biosynthesis > transcriptional regulation > transcriptional repression > PPD-KIX repressor complex > component KIX (2)

RNA biosynthesis > transcriptional regulation > transcriptional repression > PPD-KIX repressor complex > component PEAPOD (2):
CARHR221170, CARHR221190

RNA biosynthesis > transcriptional regulation > transcriptional repression > PPD-KIX repressor complex > component KIX (2):
CARHR100050 CARHR240200
